Aliivibrio_finisterrensis_MAG_02__testmultiplegenomes_RAST_fbamodel_SEED_model (TheMEMOLab/SalmonMicrobialGenomeAtlas_SMGA): Pentose phosphate pathway
Organism: Aliivibrio finisterrensis
15 reactions and 21 genes.
The model file names no subsystems; reactions are grouped by the subsystem or pathway that their identifiers have in BiGG, VMH, KEGG or MetaCyc, so a group may be only a fragment of its pathway.

- ATP + 2-keto-3-deoxygluconate => ADP + H+ + 2-Keto-3-deoxy-6-phosphogluconate in the cytosol_0. ATP:2-dehydro-3-deoxy-D-gluconate 6-phosphotransferase (EC 2.7.1.178, 2.7.1.45), encoded by Aliivibrio_finisterrensis_MAG_02__testmultiplegenomes.RAST.CDS.4467 or Aliivibrio_finisterrensis_MAG_02__testmultiplegenomes.RAST.CDS.867.
- 2-Keto-3-deoxy-6-phosphogluconate => Pyruvate + Glyceraldehyde3-phosphate in the cytosol_0. 2 dehydro 3 deoxy D gluconate 6 phosphate D glyceraldehyde 3 phosphate lyase (EC 4.1.2.-, 4.1.2.14), encoded by Aliivibrio_finisterrensis_MAG_02__testmultiplegenomes.RAST.CDS.2579 or Aliivibrio_finisterrensis_MAG_02__testmultiplegenomes.RAST.CDS.4468 or Aliivibrio_finisterrensis_MAG_02__testmultiplegenomes.RAST.CDS.1359.
- Glyceraldehyde3-phosphate + Sedoheptulose7-phosphate <=> D-fructose-6-phosphate + D-Erythrose4-phosphate in the cytosol_0. sedoheptulose 7 phosphate D glyceraldehyde 3 phosphate glyceronetransferase (EC 2.2.1.2), encoded by Aliivibrio_finisterrensis_MAG_02__testmultiplegenomes.RAST.CDS.4060 or Aliivibrio_finisterrensis_MAG_02__testmultiplegenomes.RAST.CDS.907.
- Glyceraldehyde3-phosphate + Sedoheptulose7-phosphate <=> ribose-5-phosphate + D-Xylulose5-phosphate in the cytosol_0. Sedoheptulose 7 phosphate D glyceraldehyde 3 phosphate glycolaldehyde transferase (EC 2.2.1.1), encoded by Aliivibrio_finisterrensis_MAG_02__testmultiplegenomes.RAST.CDS.4061 or Aliivibrio_finisterrensis_MAG_02__testmultiplegenomes.RAST.CDS.908 or Aliivibrio_finisterrensis_MAG_02__testmultiplegenomes.RAST.CDS.3557.
- ribose-5-phosphate <=> D-Ribulose5-phosphate in the cytosol_0. D ribose 5 phosphate aldose ketose isomerase (EC 5.3.1.6), encoded by Aliivibrio_finisterrensis_MAG_02__testmultiplegenomes.RAST.CDS.3629 or Aliivibrio_finisterrensis_MAG_02__testmultiplegenomes.RAST.CDS.2127.
- D-Ribulose5-phosphate <=> D-Xylulose5-phosphate in the cytosol_0. D-Ribulose-5-phosphate 3-epimerase (EC 5.1.3.1), encoded by Aliivibrio_finisterrensis_MAG_02__testmultiplegenomes.RAST.CDS.5277.
- ATP + ribose-5-phosphate <=> AMP + H+ + PRPP in the cytosol_0. ATP D ribose 5 phosphate diphosphotransferase (EC 2.7.6.1), encoded by Aliivibrio_finisterrensis_MAG_02__testmultiplegenomes.RAST.CDS.2781 or Aliivibrio_finisterrensis_MAG_02__testmultiplegenomes.RAST.CDS.186.
- ribose-5-phosphate => Ribose 1-phosphate in the cytosol_0. D-Ribose 1,5-phosphomutase (EC 5.4.2.2, 5.4.2.7), encoded by Aliivibrio_finisterrensis_MAG_02__testmultiplegenomes.RAST.CDS.3533.
- deoxyribose-5-phosphate <=> Acetaldehyde + Glyceraldehyde3-phosphate in the cytosol_0. 2 deoxy D ribose 5 phosphate acetaldehyde lyase D glyceraldehyde 3 phosphate forming (EC 4.1.2.4), encoded by Aliivibrio_finisterrensis_MAG_02__testmultiplegenomes.RAST.CDS.3535.
- H2O + 6-phospho-D-glucono-1-5-lactone => H+ + 6-Phospho-D-gluconate in the cytosol_0. 6-Phospho-D-glucono-1,5-lactone lactonohydrolase (EC 3.1.1.31), encoded by Aliivibrio_finisterrensis_MAG_02__testmultiplegenomes.RAST.CDS.1722.
- NADP + 6-Phospho-D-gluconate => NADPH + CO2 + D-Ribulose5-phosphate in the cytosol_0. 6-Phospho-D-gluconate:NADP+ 2-oxidoreductase (decarboxylating) (EC 1.1.1.351, 1.1.1.44), encoded by Aliivibrio_finisterrensis_MAG_02__testmultiplegenomes.RAST.CDS.1721 or Aliivibrio_finisterrensis_MAG_02__testmultiplegenomes.RAST.CDS.1721.
- ATP + GLCN => ADP + H+ + 6-Phospho-D-gluconate in the cytosol_0. ATP:D-Gluconate 6-phosphotransferase (EC 2.7.1.12), encoded by Aliivibrio_finisterrensis_MAG_02__testmultiplegenomes.RAST.CDS.1047.
- ATP + D-Ribose => ADP + H+ + ribose-5-phosphate in the cytosol_0. ATP:D-ribose 5-phosphotransferase (EC 2.7.1.15), encoded by Aliivibrio_finisterrensis_MAG_02__testmultiplegenomes.RAST.CDS.1738.
- deoxyribose-1-phosphate <=> deoxyribose-5-phosphate in the cytosol_0. 2-Deoxy-D-ribose 1-phosphate 1,5-phosphomutase (EC 5.4.2.7), encoded by Aliivibrio_finisterrensis_MAG_02__testmultiplegenomes.RAST.CDS.3533.
- ADP + H+ + deoxyribose-5-phosphate <=> ATP + Thyminose in the cytosol_0. Deoxyribokinase (EC 2.7.1.15), encoded by Aliivibrio_finisterrensis_MAG_02__testmultiplegenomes.RAST.CDS.1738.

Genes: Aliivibrio_finisterrensis_MAG_02__testmultiplegenomes.RAST.CDS.2579, Aliivibrio_finisterrensis_MAG_02__testmultiplegenomes.RAST.CDS.4468, Aliivibrio_finisterrensis_MAG_02__testmultiplegenomes.RAST.CDS.1359, Aliivibrio_finisterrensis_MAG_02__testmultiplegenomes.RAST.CDS.3629, Aliivibrio_finisterrensis_MAG_02__testmultiplegenomes.RAST.CDS.2127, Aliivibrio_finisterrensis_MAG_02__testmultiplegenomes.RAST.CDS.4467, Aliivibrio_finisterrensis_MAG_02__testmultiplegenomes.RAST.CDS.867, Aliivibrio_finisterrensis_MAG_02__testmultiplegenomes.RAST.CDS.5277, Aliivibrio_finisterrensis_MAG_02__testmultiplegenomes.RAST.CDS.1722, Aliivibrio_finisterrensis_MAG_02__testmultiplegenomes.RAST.CDS.4060, Aliivibrio_finisterrensis_MAG_02__testmultiplegenomes.RAST.CDS.907, Aliivibrio_finisterrensis_MAG_02__testmultiplegenomes.RAST.CDS.2781, Aliivibrio_finisterrensis_MAG_02__testmultiplegenomes.RAST.CDS.186, Aliivibrio_finisterrensis_MAG_02__testmultiplegenomes.RAST.CDS.1721, Aliivibrio_finisterrensis_MAG_02__testmultiplegenomes.RAST.CDS.4061, Aliivibrio_finisterrensis_MAG_02__testmultiplegenomes.RAST.CDS.908, Aliivibrio_finisterrensis_MAG_02__testmultiplegenomes.RAST.CDS.3557, Aliivibrio_finisterrensis_MAG_02__testmultiplegenomes.RAST.CDS.1047, Aliivibrio_finisterrensis_MAG_02__testmultiplegenomes.RAST.CDS.1738, Aliivibrio_finisterrensis_MAG_02__testmultiplegenomes.RAST.CDS.3533, Aliivibrio_finisterrensis_MAG_02__testmultiplegenomes.RAST.CDS.3535